Regulon: maker-scaffold04558-snap-gene-0.13 targets (part 2 of 16)
Species: Castanea mollissima
Database: PlantRegMap

Genes with the motif in their promoter, continued:
augustus_masked-scaffold01727-abinit-gene-0.2, augustus_masked-scaffold01727-abinit-gene-0.8, augustus_masked-scaffold01738-abinit-gene-0.5, augustus_masked-scaffold01744-abinit-gene-0.11, augustus_masked-scaffold01744-abinit-gene-0.9, augustus_masked-scaffold01748-abinit-gene-0.5, augustus_masked-scaffold01757-abinit-gene-0.8, augustus_masked-scaffold01764-abinit-gene-0.5, augustus_masked-scaffold01768-abinit-gene-0.5, augustus_masked-scaffold01770-abinit-gene-0.6, augustus_masked-scaffold01772-abinit-gene-0.3, augustus_masked-scaffold01775-abinit-gene-0.7, augustus_masked-scaffold01785-abinit-gene-0.11, augustus_masked-scaffold01785-abinit-gene-0.2, augustus_masked-scaffold01787-abinit-gene-0.5, augustus_masked-scaffold01788-abinit-gene-0.4, augustus_masked-scaffold01789-abinit-gene-0.8, augustus_masked-scaffold01792-abinit-gene-0.7, augustus_masked-scaffold01796-abinit-gene-0.9, augustus_masked-scaffold01797-abinit-gene-0.9, augustus_masked-scaffold01807-abinit-gene-0.2, augustus_masked-scaffold01826-abinit-gene-0.0, augustus_masked-scaffold01827-abinit-gene-0.5, augustus_masked-scaffold01828-abinit-gene-0.2, augustus_masked-scaffold01833-abinit-gene-0.1,
augustus_masked-scaffold01839-abinit-gene-0.4, augustus_masked-scaffold01840-abinit-gene-0.12, augustus_masked-scaffold01845-abinit-gene-0.6, augustus_masked-scaffold01847-abinit-gene-0.0, augustus_masked-scaffold01849-abinit-gene-0.1, augustus_masked-scaffold01849-abinit-gene-0.2, augustus_masked-scaffold01854-abinit-gene-0.4, augustus_masked-scaffold01855-abinit-gene-0.11, augustus_masked-scaffold01859-abinit-gene-0.7, augustus_masked-scaffold01860-abinit-gene-0.3, augustus_masked-scaffold01861-abinit-gene-0.8, augustus_masked-scaffold01865-abinit-gene-0.2, augustus_masked-scaffold01872-abinit-gene-0.1, augustus_masked-scaffold01872-abinit-gene-0.7, augustus_masked-scaffold01872-abinit-gene-0.8, augustus_masked-scaffold01872-abinit-gene-0.9, augustus_masked-scaffold01880-abinit-gene-0.1, augustus_masked-scaffold01880-abinit-gene-0.5, augustus_masked-scaffold01880-abinit-gene-0.9, augustus_masked-scaffold01881-abinit-gene-0.0, augustus_masked-scaffold01903-abinit-gene-0.2, augustus_masked-scaffold01903-abinit-gene-0.7, augustus_masked-scaffold01922-abinit-gene-0.6, augustus_masked-scaffold01927-abinit-gene-0.0, augustus_masked-scaffold01930-abinit-gene-0.5,
augustus_masked-scaffold01930-abinit-gene-0.9, augustus_masked-scaffold01931-abinit-gene-0.7, augustus_masked-scaffold01936-abinit-gene-0.2, augustus_masked-scaffold01939-abinit-gene-0.7, augustus_masked-scaffold01941-abinit-gene-0.7, augustus_masked-scaffold01953-abinit-gene-0.6, augustus_masked-scaffold01953-abinit-gene-0.8, augustus_masked-scaffold01955-abinit-gene-0.6, augustus_masked-scaffold01963-abinit-gene-0.11, augustus_masked-scaffold01964-abinit-gene-0.2, augustus_masked-scaffold01966-abinit-gene-0.15, augustus_masked-scaffold01968-abinit-gene-0.4, augustus_masked-scaffold01970-abinit-gene-0.14, augustus_masked-scaffold01972-abinit-gene-0.10, augustus_masked-scaffold01974-abinit-gene-0.8, augustus_masked-scaffold01976-abinit-gene-0.13, augustus_masked-scaffold01984-abinit-gene-0.1, augustus_masked-scaffold02011-abinit-gene-0.11, augustus_masked-scaffold02014-abinit-gene-0.10, augustus_masked-scaffold02014-abinit-gene-0.5, augustus_masked-scaffold02017-abinit-gene-0.6, augustus_masked-scaffold02019-abinit-gene-0.7, augustus_masked-scaffold02028-abinit-gene-0.3, augustus_masked-scaffold02044-abinit-gene-0.9, augustus_masked-scaffold02045-abinit-gene-0.1,
augustus_masked-scaffold02046-abinit-gene-0.6, augustus_masked-scaffold02053-abinit-gene-0.8, augustus_masked-scaffold02054-abinit-gene-0.1, augustus_masked-scaffold02054-abinit-gene-0.10, augustus_masked-scaffold02060-abinit-gene-0.3, augustus_masked-scaffold02068-abinit-gene-0.2, augustus_masked-scaffold02073-abinit-gene-0.8, augustus_masked-scaffold02074-abinit-gene-0.6, augustus_masked-scaffold02094-abinit-gene-0.7, augustus_masked-scaffold02099-abinit-gene-0.5, augustus_masked-scaffold02108-abinit-gene-0.3, augustus_masked-scaffold02108-abinit-gene-0.4, augustus_masked-scaffold02110-abinit-gene-0.0, augustus_masked-scaffold02111-abinit-gene-0.8, augustus_masked-scaffold02124-abinit-gene-0.2, augustus_masked-scaffold02135-abinit-gene-0.0, augustus_masked-scaffold02138-abinit-gene-0.3, augustus_masked-scaffold02141-abinit-gene-0.1, augustus_masked-scaffold02143-abinit-gene-0.9, augustus_masked-scaffold02146-abinit-gene-0.4, augustus_masked-scaffold02149-abinit-gene-0.7, augustus_masked-scaffold02151-abinit-gene-0.4, augustus_masked-scaffold02163-abinit-gene-0.0, augustus_masked-scaffold02163-abinit-gene-0.3, augustus_masked-scaffold02171-abinit-gene-0.4,
augustus_masked-scaffold02175-abinit-gene-0.2, augustus_masked-scaffold02189-abinit-gene-0.11, augustus_masked-scaffold02190-abinit-gene-0.11, augustus_masked-scaffold02193-abinit-gene-0.3, augustus_masked-scaffold02195-abinit-gene-0.0, augustus_masked-scaffold02199-abinit-gene-0.13, augustus_masked-scaffold02209-abinit-gene-0.0, augustus_masked-scaffold02219-abinit-gene-0.2, augustus_masked-scaffold02224-abinit-gene-0.3, augustus_masked-scaffold02228-abinit-gene-0.11, augustus_masked-scaffold02231-abinit-gene-0.9, augustus_masked-scaffold02239-abinit-gene-0.11, augustus_masked-scaffold02244-abinit-gene-0.3, augustus_masked-scaffold02253-abinit-gene-0.5, augustus_masked-scaffold02258-abinit-gene-0.1, augustus_masked-scaffold02258-abinit-gene-0.11, augustus_masked-scaffold02260-abinit-gene-0.6, augustus_masked-scaffold02264-abinit-gene-0.7, augustus_masked-scaffold02272-abinit-gene-0.2, augustus_masked-scaffold02276-abinit-gene-0.3, augustus_masked-scaffold02279-abinit-gene-0.1, augustus_masked-scaffold02300-abinit-gene-0.1, augustus_masked-scaffold02306-abinit-gene-0.10, augustus_masked-scaffold02313-abinit-gene-0.3, augustus_masked-scaffold02326-abinit-gene-0.0,
augustus_masked-scaffold02329-abinit-gene-0.0, augustus_masked-scaffold02334-abinit-gene-0.1, augustus_masked-scaffold02334-abinit-gene-0.6, augustus_masked-scaffold02335-abinit-gene-0.1, augustus_masked-scaffold02350-abinit-gene-0.0, augustus_masked-scaffold02353-abinit-gene-0.6, augustus_masked-scaffold02356-abinit-gene-0.4, augustus_masked-scaffold02358-abinit-gene-0.5, augustus_masked-scaffold02364-abinit-gene-0.0, augustus_masked-scaffold02375-abinit-gene-0.4, augustus_masked-scaffold02392-abinit-gene-0.0, augustus_masked-scaffold02392-abinit-gene-0.3, augustus_masked-scaffold02395-abinit-gene-0.1, augustus_masked-scaffold02397-abinit-gene-0.10, augustus_masked-scaffold02412-abinit-gene-0.5, augustus_masked-scaffold02412-abinit-gene-0.7, augustus_masked-scaffold02415-abinit-gene-0.0, augustus_masked-scaffold02416-abinit-gene-0.10, augustus_masked-scaffold02422-abinit-gene-0.7, augustus_masked-scaffold02426-abinit-gene-0.7, augustus_masked-scaffold02427-abinit-gene-0.12, augustus_masked-scaffold02431-abinit-gene-0.0, augustus_masked-scaffold02431-abinit-gene-0.5, augustus_masked-scaffold02431-abinit-gene-0.8, augustus_masked-scaffold02443-abinit-gene-0.5,
augustus_masked-scaffold02457-abinit-gene-0.6, augustus_masked-scaffold02459-abinit-gene-0.7, augustus_masked-scaffold02463-abinit-gene-0.2, augustus_masked-scaffold02468-abinit-gene-0.3, augustus_masked-scaffold02473-abinit-gene-0.0, augustus_masked-scaffold02473-abinit-gene-0.2, augustus_masked-scaffold02485-abinit-gene-0.7, augustus_masked-scaffold02499-abinit-gene-0.0, augustus_masked-scaffold02500-abinit-gene-0.2, augustus_masked-scaffold02500-abinit-gene-0.4, augustus_masked-scaffold02507-abinit-gene-0.7, augustus_masked-scaffold02513-abinit-gene-0.2, augustus_masked-scaffold02520-abinit-gene-0.4, augustus_masked-scaffold02527-abinit-gene-0.2, augustus_masked-scaffold02543-abinit-gene-0.0, augustus_masked-scaffold02550-abinit-gene-0.7, augustus_masked-scaffold02560-abinit-gene-0.0, augustus_masked-scaffold02560-abinit-gene-0.5, augustus_masked-scaffold02561-abinit-gene-0.4, augustus_masked-scaffold02562-abinit-gene-0.1, augustus_masked-scaffold02562-abinit-gene-0.2, augustus_masked-scaffold02562-abinit-gene-0.3, augustus_masked-scaffold02562-abinit-gene-0.5, augustus_masked-scaffold02563-abinit-gene-0.4, augustus_masked-scaffold02564-abinit-gene-0.1,
augustus_masked-scaffold02568-abinit-gene-0.3, augustus_masked-scaffold02569-abinit-gene-0.0, augustus_masked-scaffold02569-abinit-gene-0.5, augustus_masked-scaffold02571-abinit-gene-0.1, augustus_masked-scaffold02584-abinit-gene-0.6, augustus_masked-scaffold02587-abinit-gene-0.1, augustus_masked-scaffold02588-abinit-gene-0.3, augustus_masked-scaffold02590-abinit-gene-0.0, augustus_masked-scaffold02599-abinit-gene-0.0, augustus_masked-scaffold02605-abinit-gene-0.0, augustus_masked-scaffold02611-abinit-gene-0.4, augustus_masked-scaffold02615-abinit-gene-0.2, augustus_masked-scaffold02615-abinit-gene-0.9, augustus_masked-scaffold02619-abinit-gene-0.7, augustus_masked-scaffold02634-abinit-gene-0.5, augustus_masked-scaffold02635-abinit-gene-0.0, augustus_masked-scaffold02650-abinit-gene-0.6, augustus_masked-scaffold02654-abinit-gene-0.9, augustus_masked-scaffold02665-abinit-gene-0.2, augustus_masked-scaffold02666-abinit-gene-0.6, augustus_masked-scaffold02669-abinit-gene-0.0, augustus_masked-scaffold02692-abinit-gene-0.7, augustus_masked-scaffold02701-abinit-gene-0.2, augustus_masked-scaffold02702-abinit-gene-0.4, augustus_masked-scaffold02705-abinit-gene-0.5,
augustus_masked-scaffold02712-abinit-gene-0.5, augustus_masked-scaffold02715-abinit-gene-0.3, augustus_masked-scaffold02724-abinit-gene-0.0, augustus_masked-scaffold02725-abinit-gene-0.7, augustus_masked-scaffold02729-abinit-gene-0.1, augustus_masked-scaffold02729-abinit-gene-0.2, augustus_masked-scaffold02730-abinit-gene-0.6, augustus_masked-scaffold02734-abinit-gene-0.0, augustus_masked-scaffold02734-abinit-gene-0.2, augustus_masked-scaffold02741-abinit-gene-0.8, augustus_masked-scaffold02749-abinit-gene-0.3, augustus_masked-scaffold02749-abinit-gene-0.4, augustus_masked-scaffold02753-abinit-gene-0.0, augustus_masked-scaffold02755-abinit-gene-0.0, augustus_masked-scaffold02758-abinit-gene-0.3, augustus_masked-scaffold02760-abinit-gene-0.5, augustus_masked-scaffold02764-abinit-gene-0.1, augustus_masked-scaffold02769-abinit-gene-0.1, augustus_masked-scaffold02769-abinit-gene-0.7, augustus_masked-scaffold02771-abinit-gene-0.2, augustus_masked-scaffold02778-abinit-gene-0.6, augustus_masked-scaffold02781-abinit-gene-0.0, augustus_masked-scaffold02786-abinit-gene-0.4, augustus_masked-scaffold02788-abinit-gene-0.3, augustus_masked-scaffold02798-abinit-gene-0.3,
augustus_masked-scaffold02811-abinit-gene-0.3, augustus_masked-scaffold02812-abinit-gene-0.8, augustus_masked-scaffold02817-abinit-gene-0.9, augustus_masked-scaffold02821-abinit-gene-0.11, augustus_masked-scaffold02821-abinit-gene-0.9, augustus_masked-scaffold02823-abinit-gene-0.3, augustus_masked-scaffold02830-abinit-gene-0.1, augustus_masked-scaffold02835-abinit-gene-0.7, augustus_masked-scaffold02840-abinit-gene-0.0, augustus_masked-scaffold02849-abinit-gene-0.3, augustus_masked-scaffold02855-abinit-gene-0.1, augustus_masked-scaffold02865-abinit-gene-0.0, augustus_masked-scaffold02872-abinit-gene-0.1, augustus_masked-scaffold02878-abinit-gene-0.7, augustus_masked-scaffold02886-abinit-gene-0.6, augustus_masked-scaffold02887-abinit-gene-0.5, augustus_masked-scaffold02891-abinit-gene-0.8, augustus_masked-scaffold02894-abinit-gene-0.6, augustus_masked-scaffold02895-abinit-gene-0.2, augustus_masked-scaffold02895-abinit-gene-0.5, augustus_masked-scaffold02900-abinit-gene-0.6, augustus_masked-scaffold02907-abinit-gene-0.9, augustus_masked-scaffold02910-abinit-gene-0.0, augustus_masked-scaffold02915-abinit-gene-0.2, augustus_masked-scaffold02924-abinit-gene-0.1,
augustus_masked-scaffold02924-abinit-gene-0.6, augustus_masked-scaffold02925-abinit-gene-0.0, augustus_masked-scaffold02931-abinit-gene-0.6, augustus_masked-scaffold02939-abinit-gene-0.1, augustus_masked-scaffold02940-abinit-gene-0.7, augustus_masked-scaffold02941-abinit-gene-0.7, augustus_masked-scaffold02946-abinit-gene-0.1, augustus_masked-scaffold02960-abinit-gene-0.3, augustus_masked-scaffold02962-abinit-gene-0.2, augustus_masked-scaffold02963-abinit-gene-0.7, augustus_masked-scaffold02990-abinit-gene-0.3, augustus_masked-scaffold02999-abinit-gene-0.7, augustus_masked-scaffold03010-abinit-gene-0.0, augustus_masked-scaffold03015-abinit-gene-0.6, augustus_masked-scaffold03018-abinit-gene-0.12, augustus_masked-scaffold03019-abinit-gene-0.1, augustus_masked-scaffold03033-abinit-gene-0.1, augustus_masked-scaffold03034-abinit-gene-0.1, augustus_masked-scaffold03035-abinit-gene-0.1, augustus_masked-scaffold03083-abinit-gene-0.13, augustus_masked-scaffold03087-abinit-gene-0.3, augustus_masked-scaffold03091-abinit-gene-0.8, augustus_masked-scaffold03115-abinit-gene-0.4, augustus_masked-scaffold03121-abinit-gene-0.0, augustus_masked-scaffold03125-abinit-gene-0.5,
augustus_masked-scaffold03126-abinit-gene-0.8, augustus_masked-scaffold03127-abinit-gene-0.1, augustus_masked-scaffold03145-abinit-gene-0.3, augustus_masked-scaffold03145-abinit-gene-0.4, augustus_masked-scaffold03149-abinit-gene-0.0, augustus_masked-scaffold03149-abinit-gene-0.2, augustus_masked-scaffold03156-abinit-gene-0.8, augustus_masked-scaffold03157-abinit-gene-0.1, augustus_masked-scaffold03173-abinit-gene-0.6, augustus_masked-scaffold03181-abinit-gene-0.7, augustus_masked-scaffold03181-abinit-gene-0.8, augustus_masked-scaffold03183-abinit-gene-0.3, augustus_masked-scaffold03192-abinit-gene-0.10, augustus_masked-scaffold03192-abinit-gene-0.8, augustus_masked-scaffold03193-abinit-gene-0.3, augustus_masked-scaffold03229-abinit-gene-0.5, augustus_masked-scaffold03229-abinit-gene-0.6, augustus_masked-scaffold03237-abinit-gene-0.3, augustus_masked-scaffold03244-abinit-gene-0.1, augustus_masked-scaffold03248-abinit-gene-0.0, augustus_masked-scaffold03257-abinit-gene-0.8, augustus_masked-scaffold03260-abinit-gene-0.7, augustus_masked-scaffold03265-abinit-gene-0.5, augustus_masked-scaffold03269-abinit-gene-0.3, augustus_masked-scaffold03287-abinit-gene-0.4,
augustus_masked-scaffold03290-abinit-gene-0.0, augustus_masked-scaffold03300-abinit-gene-0.3, augustus_masked-scaffold03302-abinit-gene-0.4, augustus_masked-scaffold03307-abinit-gene-0.6, augustus_masked-scaffold03308-abinit-gene-0.1, augustus_masked-scaffold03328-abinit-gene-0.6, augustus_masked-scaffold03339-abinit-gene-0.5, augustus_masked-scaffold03352-abinit-gene-0.0, augustus_masked-scaffold03352-abinit-gene-0.8, augustus_masked-scaffold03354-abinit-gene-0.10, augustus_masked-scaffold03362-abinit-gene-0.2, augustus_masked-scaffold03364-abinit-gene-0.8, augustus_masked-scaffold03365-abinit-gene-0.8, augustus_masked-scaffold03366-abinit-gene-0.1, augustus_masked-scaffold03372-abinit-gene-0.7, augustus_masked-scaffold03378-abinit-gene-0.9, augustus_masked-scaffold03381-abinit-gene-0.1, augustus_masked-scaffold03385-abinit-gene-0.1, augustus_masked-scaffold03385-abinit-gene-0.9, augustus_masked-scaffold03396-abinit-gene-0.2, augustus_masked-scaffold03396-abinit-gene-0.3, augustus_masked-scaffold03405-abinit-gene-0.3, augustus_masked-scaffold03419-abinit-gene-0.5, augustus_masked-scaffold03425-abinit-gene-0.1, augustus_masked-scaffold03430-abinit-gene-0.1,
augustus_masked-scaffold03430-abinit-gene-0.9, augustus_masked-scaffold03431-abinit-gene-0.2, augustus_masked-scaffold03435-abinit-gene-0.3, augustus_masked-scaffold03442-abinit-gene-0.1, augustus_masked-scaffold03445-abinit-gene-0.4, augustus_masked-scaffold03447-abinit-gene-0.1, augustus_masked-scaffold03459-abinit-gene-0.2, augustus_masked-scaffold03471-abinit-gene-0.0, augustus_masked-scaffold03477-abinit-gene-0.2, augustus_masked-scaffold03480-abinit-gene-0.1, augustus_masked-scaffold03481-abinit-gene-0.0, augustus_masked-scaffold03484-abinit-gene-0.13, augustus_masked-scaffold03486-abinit-gene-0.0, augustus_masked-scaffold03493-abinit-gene-0.0, augustus_masked-scaffold03497-abinit-gene-0.1, augustus_masked-scaffold03502-abinit-gene-0.9, augustus_masked-scaffold03504-abinit-gene-0.9, augustus_masked-scaffold03510-abinit-gene-0.6, augustus_masked-scaffold03516-abinit-gene-0.6, augustus_masked-scaffold03520-abinit-gene-0.7, augustus_masked-scaffold03527-abinit-gene-0.2, augustus_masked-scaffold03527-abinit-gene-0.8, augustus_masked-scaffold03533-abinit-gene-0.0, augustus_masked-scaffold03533-abinit-gene-0.3, augustus_masked-scaffold03544-abinit-gene-0.4,
augustus_masked-scaffold03544-abinit-gene-0.5, augustus_masked-scaffold03551-abinit-gene-0.3, augustus_masked-scaffold03554-abinit-gene-0.8, augustus_masked-scaffold03555-abinit-gene-0.0, augustus_masked-scaffold03558-abinit-gene-0.0, augustus_masked-scaffold03558-abinit-gene-0.2, augustus_masked-scaffold03567-abinit-gene-0.2, augustus_masked-scaffold03572-abinit-gene-0.2, augustus_masked-scaffold03581-abinit-gene-0.1, augustus_masked-scaffold03588-abinit-gene-0.4, augustus_masked-scaffold03592-abinit-gene-0.5, augustus_masked-scaffold03599-abinit-gene-0.3, augustus_masked-scaffold03613-abinit-gene-0.5, augustus_masked-scaffold03618-abinit-gene-0.5, augustus_masked-scaffold03622-abinit-gene-0.1, augustus_masked-scaffold03637-abinit-gene-0.6, augustus_masked-scaffold03644-abinit-gene-0.0, augustus_masked-scaffold03644-abinit-gene-0.3, augustus_masked-scaffold03655-abinit-gene-0.3, augustus_masked-scaffold03660-abinit-gene-0.2, augustus_masked-scaffold03662-abinit-gene-0.0, augustus_masked-scaffold03664-abinit-gene-0.1, augustus_masked-scaffold03673-abinit-gene-0.12, augustus_masked-scaffold03676-abinit-gene-0.2, augustus_masked-scaffold03679-abinit-gene-0.5,
augustus_masked-scaffold03690-abinit-gene-0.6, augustus_masked-scaffold03703-abinit-gene-0.3, augustus_masked-scaffold03704-abinit-gene-0.6, augustus_masked-scaffold03705-abinit-gene-0.3, augustus_masked-scaffold03726-abinit-gene-0.3, augustus_masked-scaffold03740-abinit-gene-0.3, augustus_masked-scaffold03741-abinit-gene-0.3, augustus_masked-scaffold03744-abinit-gene-0.2, augustus_masked-scaffold03750-abinit-gene-0.6, augustus_masked-scaffold03755-abinit-gene-0.1, augustus_masked-scaffold03775-abinit-gene-0.2, augustus_masked-scaffold03781-abinit-gene-0.1, augustus_masked-scaffold03781-abinit-gene-0.7, augustus_masked-scaffold03784-abinit-gene-0.0, augustus_masked-scaffold03791-abinit-gene-0.2, augustus_masked-scaffold03792-abinit-gene-0.7, augustus_masked-scaffold03794-abinit-gene-0.0, augustus_masked-scaffold03797-abinit-gene-0.3, augustus_masked-scaffold03808-abinit-gene-0.3, augustus_masked-scaffold03810-abinit-gene-0.8, augustus_masked-scaffold03813-abinit-gene-0.5, augustus_masked-scaffold03856-abinit-gene-0.0, augustus_masked-scaffold03858-abinit-gene-0.3, augustus_masked-scaffold03864-abinit-gene-0.0, augustus_masked-scaffold03876-abinit-gene-0.7,
augustus_masked-scaffold03903-abinit-gene-0.8, augustus_masked-scaffold03908-abinit-gene-0.5, augustus_masked-scaffold03914-abinit-gene-0.5, augustus_masked-scaffold03925-abinit-gene-0.3, augustus_masked-scaffold03927-abinit-gene-0.5, augustus_masked-scaffold03940-abinit-gene-0.2, augustus_masked-scaffold03941-abinit-gene-0.8, augustus_masked-scaffold03952-abinit-gene-0.3, augustus_masked-scaffold03959-abinit-gene-0.4, augustus_masked-scaffold03969-abinit-gene-0.1, augustus_masked-scaffold03974-abinit-gene-0.6, augustus_masked-scaffold03999-abinit-gene-0.1, augustus_masked-scaffold04006-abinit-gene-0.3, augustus_masked-scaffold04011-abinit-gene-0.3, augustus_masked-scaffold04015-abinit-gene-0.11, augustus_masked-scaffold04024-abinit-gene-0.3, augustus_masked-scaffold04043-abinit-gene-0.2, augustus_masked-scaffold04061-abinit-gene-0.3, augustus_masked-scaffold04062-abinit-gene-0.4, augustus_masked-scaffold04063-abinit-gene-0.3, augustus_masked-scaffold04071-abinit-gene-0.9, augustus_masked-scaffold04082-abinit-gene-0.6, augustus_masked-scaffold04084-abinit-gene-0.7, augustus_masked-scaffold04108-abinit-gene-0.6, augustus_masked-scaffold04111-abinit-gene-0.3,
augustus_masked-scaffold04112-abinit-gene-0.0, augustus_masked-scaffold04121-abinit-gene-0.0, augustus_masked-scaffold04124-abinit-gene-0.3, augustus_masked-scaffold04126-abinit-gene-0.2, augustus_masked-scaffold04128-abinit-gene-0.0, augustus_masked-scaffold04142-abinit-gene-0.2, augustus_masked-scaffold04154-abinit-gene-0.0, augustus_masked-scaffold04154-abinit-gene-0.1, augustus_masked-scaffold04164-abinit-gene-0.1, augustus_masked-scaffold04167-abinit-gene-0.0, augustus_masked-scaffold04183-abinit-gene-0.2, augustus_masked-scaffold04202-abinit-gene-0.2, augustus_masked-scaffold04218-abinit-gene-0.2, augustus_masked-scaffold04227-abinit-gene-0.1, augustus_masked-scaffold04230-abinit-gene-0.7, augustus_masked-scaffold04231-abinit-gene-0.4, augustus_masked-scaffold04242-abinit-gene-0.0, augustus_masked-scaffold04259-abinit-gene-0.5, augustus_masked-scaffold04270-abinit-gene-0.4, augustus_masked-scaffold04283-abinit-gene-0.2, augustus_masked-scaffold04294-abinit-gene-0.4, augustus_masked-scaffold04298-abinit-gene-0.3, augustus_masked-scaffold04304-abinit-gene-0.0, augustus_masked-scaffold04309-abinit-gene-0.1, augustus_masked-scaffold04317-abinit-gene-0.1,
augustus_masked-scaffold04320-abinit-gene-0.1, augustus_masked-scaffold04329-abinit-gene-0.2, augustus_masked-scaffold04339-abinit-gene-0.0, augustus_masked-scaffold04339-abinit-gene-0.2, augustus_masked-scaffold04345-abinit-gene-0.0, augustus_masked-scaffold04347-abinit-gene-0.4, augustus_masked-scaffold04374-abinit-gene-0.3, augustus_masked-scaffold04388-abinit-gene-0.7, augustus_masked-scaffold04397-abinit-gene-0.5, augustus_masked-scaffold04405-abinit-gene-0.0, augustus_masked-scaffold04426-abinit-gene-0.6, augustus_masked-scaffold04433-abinit-gene-0.4, augustus_masked-scaffold04440-abinit-gene-0.3, augustus_masked-scaffold04449-abinit-gene-0.0, augustus_masked-scaffold04477-abinit-gene-0.4, augustus_masked-scaffold04480-abinit-gene-0.2, augustus_masked-scaffold04489-abinit-gene-0.4, augustus_masked-scaffold04499-abinit-gene-0.2, augustus_masked-scaffold04511-abinit-gene-0.7, augustus_masked-scaffold04513-abinit-gene-0.2, augustus_masked-scaffold04516-abinit-gene-0.2, augustus_masked-scaffold04524-abinit-gene-0.2, augustus_masked-scaffold04525-abinit-gene-0.0, augustus_masked-scaffold04528-abinit-gene-0.5, augustus_masked-scaffold04537-abinit-gene-0.5,
augustus_masked-scaffold04543-abinit-gene-0.5, augustus_masked-scaffold04550-abinit-gene-0.6, augustus_masked-scaffold04581-abinit-gene-0.0, augustus_masked-scaffold04597-abinit-gene-0.0, augustus_masked-scaffold04602-abinit-gene-0.6, augustus_masked-scaffold04607-abinit-gene-0.0, augustus_masked-scaffold04636-abinit-gene-0.6, augustus_masked-scaffold04643-abinit-gene-0.5, augustus_masked-scaffold04654-abinit-gene-0.1, augustus_masked-scaffold04656-abinit-gene-0.5, augustus_masked-scaffold04657-abinit-gene-0.1, augustus_masked-scaffold04667-abinit-gene-0.4, augustus_masked-scaffold04667-abinit-gene-0.6, augustus_masked-scaffold04684-abinit-gene-0.0, augustus_masked-scaffold04686-abinit-gene-0.2, augustus_masked-scaffold04687-abinit-gene-0.7, augustus_masked-scaffold04702-abinit-gene-0.3, augustus_masked-scaffold04713-abinit-gene-0.8, augustus_masked-scaffold04728-abinit-gene-0.6, augustus_masked-scaffold04735-abinit-gene-0.4, augustus_masked-scaffold04740-abinit-gene-0.0, augustus_masked-scaffold04740-abinit-gene-0.2, augustus_masked-scaffold04744-abinit-gene-0.1, augustus_masked-scaffold04760-abinit-gene-0.8, augustus_masked-scaffold04761-abinit-gene-0.0,
augustus_masked-scaffold04766-abinit-gene-0.5, augustus_masked-scaffold04779-abinit-gene-0.2, augustus_masked-scaffold04779-abinit-gene-0.5, augustus_masked-scaffold04809-abinit-gene-0.4, augustus_masked-scaffold04813-abinit-gene-0.5, augustus_masked-scaffold04818-abinit-gene-0.5, augustus_masked-scaffold04825-abinit-gene-0.4, augustus_masked-scaffold04836-abinit-gene-0.2, augustus_masked-scaffold04837-abinit-gene-0.4, augustus_masked-scaffold04856-abinit-gene-0.1, augustus_masked-scaffold04856-abinit-gene-0.3, augustus_masked-scaffold04861-abinit-gene-0.2, augustus_masked-scaffold04862-abinit-gene-0.3, augustus_masked-scaffold04865-abinit-gene-0.5, augustus_masked-scaffold04869-abinit-gene-0.0, augustus_masked-scaffold04871-abinit-gene-0.2, augustus_masked-scaffold04884-abinit-gene-0.5, augustus_masked-scaffold04905-abinit-gene-0.3, augustus_masked-scaffold04937-abinit-gene-0.1, augustus_masked-scaffold04938-abinit-gene-0.1, augustus_masked-scaffold04952-abinit-gene-0.2, augustus_masked-scaffold04962-abinit-gene-0.6, augustus_masked-scaffold04969-abinit-gene-0.0, augustus_masked-scaffold04973-abinit-gene-0.0, augustus_masked-scaffold04983-abinit-gene-0.5,
augustus_masked-scaffold05003-abinit-gene-0.1, augustus_masked-scaffold05007-abinit-gene-0.1, augustus_masked-scaffold05009-abinit-gene-0.0, augustus_masked-scaffold05012-abinit-gene-0.0, augustus_masked-scaffold05013-abinit-gene-0.2, augustus_masked-scaffold05022-abinit-gene-0.2, augustus_masked-scaffold05029-abinit-gene-0.4, augustus_masked-scaffold05042-abinit-gene-0.1, augustus_masked-scaffold05051-abinit-gene-0.3, augustus_masked-scaffold05058-abinit-gene-0.7, augustus_masked-scaffold05062-abinit-gene-0.4, augustus_masked-scaffold05068-abinit-gene-0.0, augustus_masked-scaffold05079-abinit-gene-0.5, augustus_masked-scaffold05103-abinit-gene-0.6, augustus_masked-scaffold05104-abinit-gene-0.0, augustus_masked-scaffold05117-abinit-gene-0.2, augustus_masked-scaffold05120-abinit-gene-0.6, augustus_masked-scaffold05131-abinit-gene-0.1, augustus_masked-scaffold05143-abinit-gene-0.2, augustus_masked-scaffold05145-abinit-gene-0.5, augustus_masked-scaffold05156-abinit-gene-0.3, augustus_masked-scaffold05172-abinit-gene-0.0, augustus_masked-scaffold05173-abinit-gene-0.2, augustus_masked-scaffold05173-abinit-gene-0.5, augustus_masked-scaffold05182-abinit-gene-0.9
